Organism: Helicobacter bizzozeronii CIII-1. Proteins placed by automatic annotation (unreviewed entries).

Other members. Genes: HBZC1_03560 (F8KRG0)

Pathway: L-methionine biosynthesis via salvage pathway (amino-acid biosynthesis) in Helicobacter bizzozeronii CIII-1.
